Organism: Qipengyuania gaetbuli. Proteins placed by automatic annotation (unreviewed entries).

Member: D-alanine--D-alanine ligase (EC 6.3.2.4). Genes: ddl (GRI42_01250, A0A844XV22)
  2 D-alanine + ATP = D-alanyl-D-alanine + ADP + phosphate + H(+) [RHEA:11224]
Member: UDP-N-acetylmuramate dehydrogenase (EC 1.3.1.98). Genes: murB (GRI42_01245, A0A844XWH5)
  UDP-N-acetyl-alpha-D-muramate + NADP(+) = UDP-N-acetyl-3-O-(1-carboxyvinyl)-alpha-D-glucosamine + NADPH + H(+) [RHEA:12248]
Member: glutamate racemase (EC 5.1.1.3). Genes: murI (GRI42_01975, A0A844XXJ7)
  L-glutamate = D-glutamate [RHEA:12813]
Member: UDP-N-acetylmuramoyl-L-alanine--D-glutamate ligase (EC 6.3.2.9). Genes: murD (GRI42_01225, A0A844XVP3)
  UDP-N-acetyl-alpha-D-muramoyl-L-alanine + D-glutamate + ATP = UDP-N-acetyl-alpha-D-muramoyl-L-alanyl-D-glutamate + ADP + phosphate + H(+) [RHEA:16429]
Member: UDP-N-acetylglucosamine 1-carboxyvinyltransferase (EC 2.5.1.7). Genes: murA (GRI42_10750, A0A844Y165)
  phosphoenolpyruvate + UDP-N-acetyl-alpha-D-glucosamine = UDP-N-acetyl-3-O-(1-carboxyvinyl)-alpha-D-glucosamine + phosphate [RHEA:18681]
Member: UDP-N-acetylmuramate--L-alanine ligase (EC 6.3.2.8). Genes: murC (GRI42_01240, A0A844XXT7)
  UDP-N-acetyl-alpha-D-muramate + L-alanine + ATP = UDP-N-acetyl-alpha-D-muramoyl-L-alanine + ADP + phosphate + H(+) [RHEA:23372]
Member: UDP-N-acetylmuramoyl-L-alanyl-D-glutamate--2,6-diaminopimelate ligase (EC 6.3.2.13). Genes: murE (GRI42_01210, A0A844XXI8)
  UDP-N-acetyl-alpha-D-muramoyl-L-alanyl-D-glutamate + meso-2,6-diaminopimelate + ATP = UDP-N-acetyl-alpha-D-muramoyl-L-alanyl-gamma-D-glutamyl-meso-2,6-diaminopimelate + ADP + phosphate + H(+) [RHEA:23676]
Member: peptidoglycan glycosyltransferase (EC 2.4.99.28). Genes: GRI42_03765 (A0A844XWX9), mtgA (GRI42_00620, A0A844XY07), rodA (GRI42_04680, A0A844XZ44), GRI42_07460 (A0A844Y0Q2), GRI42_13335 (A0A844Y2Q7)
  [GlcNAc-(1->4)-Mur2Ac(oyl-L-Ala-gamma-D-Glu-L-Lys-D-Ala-D-Ala)](n)-di-trans,octa-cis-undecaprenyl diphosphate + beta-D-GlcNAc-(1->4)-Mur2Ac(oyl-L-Ala-gamma-D-Glu-L-Lys-D-Ala-D-Ala)-di-trans,octa-cis-undecaprenyl diphosphate = [GlcNAc-(1->4)-Mur2Ac(oyl-L-Ala-gamma-D-Glu-L-Lys-D-Ala-D-Ala)](n+1)-di-trans,octa-cis-undecaprenyl diphosphate + di-trans,octa-cis-undecaprenyl diphosphate + H(+) [RHEA:23708]
Member: UDP-N-acetylmuramoyl-tripeptide--D-alanyl-D-alanine ligase (EC 6.3.2.10). Genes: murF (GRI42_01215, A0A844XYA9)
  D-alanyl-D-alanine + UDP-N-acetyl-alpha-D-muramoyl-L-alanyl-gamma-D-glutamyl-meso-2,6-diaminopimelate + ATP = UDP-N-acetyl-alpha-D-muramoyl-L-alanyl-gamma-D-glutamyl-meso-2,6-diaminopimeloyl-D-alanyl-D-alanine + ADP + phosphate + H(+) [RHEA:28374]
Member: phospho-N-acetylmuramoyl-pentapeptide-transferase (EC 2.7.8.13). Genes: mraY (GRI42_01220, A0A844XX42)
  UDP-N-acetyl-alpha-D-muramoyl-L-alanyl-gamma-D-glutamyl-meso-2,6-diaminopimeloyl-D-alanyl-D-alanine + di-trans,octa-cis-undecaprenyl phosphate = di-trans,octa-cis-undecaprenyl diphospho-N-acetyl-alpha-D-muramoyl-L-alanyl-D-glutamyl-meso-2,6-diaminopimeloyl-D-alanyl-D-alanine + UMP [RHEA:28386]
Member: undecaprenyldiphospho-muramoylpentapeptide beta-N-acetylglucosaminyltransferase (EC 2.4.1.227). Genes: murG (GRI42_01235, A0A844XYD2)
  di-trans,octa-cis-undecaprenyl diphospho-N-acetyl-alpha-D-muramoyl-L-alanyl-D-glutamyl-meso-2,6-diaminopimeloyl-D-alanyl-D-alanine + UDP-N-acetyl-alpha-D-glucosamine = di-trans,octa-cis-undecaprenyl diphospho-[N-acetyl-alpha-D-glucosaminyl-(1->4)]-N-acetyl-alpha-D-muramoyl-L-alanyl-D-glutamyl-meso-2,6-diaminopimeloyl-D-alanyl-D-alanine + UDP + H(+) [RHEA:31227]
Other members. Genes: GRI42_02475 (A0A844XX61), GRI42_04235 (A0A844XXD5), GRI42_08120 (A0A844Y140), murJ (GRI42_12825, A0A844Y1D0), GRI42_12930 (A0A844Y2G9), GRI42_08770 (A0A844Y2T8)

Pathway: peptidoglycan biosynthesis (cell wall biogenesis) in Qipengyuania gaetbuli.
